Biotin biosynthesis in Qipengyuania nanhaisediminis

Class: Cofactor biosynthesis. Proteins placed by automatic annotation (unreviewed entries).

Sub-pathway: biotin from 7,8-diaminononanoate
Step 2 of 2: biotin synthase (EC 2.8.1.6). Genes: bioB (SAMN04488060_1281, A0A1I5MD27)
  (4R,5S)-dethiobiotin + (sulfur carrier)-SH + 2 reduced [2Fe-2S]-[ferredoxin] + 2 S-adenosyl-L-methionine = (sulfur carrier)-H + biotin + 2 5'-deoxyadenosine + 2 L-methionine + 2 oxidized [2Fe-2S]-[ferredoxin] [RHEA:22060]
